Organism: Mus musculus (translated from human by orthology)
Evidence: text mining, prediction, high-throughput screens or automatic expansion of pathway diagrams; not curated as such by hand

Text-mined or predicted regulation:
- Transcription factors without a cited paper, each regulates transcription of [this gene product]: Cebpa, Ctcf, Egr1, Ets1, Foxa1, Hnf4a, Mitf, Stat1, Znf263 [PAZAR, DoRothEA confidence D]; Klf3 [ReMap, DoRothEA confidence D]

Target: Cdon
Identifier: Q32MD9
Protein name: Cell adhesion molecule-related/down-regulated by oncogenes